A KEGG organism pathway
Organism: Hydrocurvibacter sulfurireducens (Prokaryotes > Bacteria > Campylobacterota > Hydrocurvibacte)
Projected from a reference pathway through KEGG orthologs, so not all of it need apply to this organism.
Only part of this genome's gene assignments is listed here.

Reactions:
* Succinate + Quinone => Fumarate + Hydroquinone. Quinone + Succinate <=> Hydroquinone + Fumarate (R02164, EC 1.3.5.1). Catalysed by succinate dehydrogenase flavoprotein subunit: sdhA (WCY03_05230).
* Ubiquinone + NADH + H+ => Ubiquinol + NAD+. Ubiquinone + NADH + H+ + 4 H+ <=> Ubiquinol + NAD+ + 4 H+ (R11945, EC 7.1.1.2). Catalysed by NADH-quinone oxidoreductase subunit C: WCY03_01955; NADH-quinone oxidoreductase subunit D: nuoD (WCY03_01960); NADH-quinone oxidoreductase subunit H: nuoH (WCY03_01985); NADH-quinone oxidoreductase subunit I: nuoI (WCY03_01990); NADH-quinone oxidoreductase subunit K: nuoK (WCY03_02000); NADH-quinone oxidoreductase subunit L: nuoL (WCY03_02005); NADH-quinone oxidoreductase subunit M: WCY03_02010; NADH-quinone oxidoreductase subunit N: nuoN (WCY03_02015).

Other genes on the map:
* ccoN (WCY03_10465): cytochrome c oxidase cbb3-type subunit I [K00404; EC 7.1.1.9]
* ccoO (WCY03_10460): cytochrome c oxidase cbb3-type subunit II [K00405]
* WCY03_10450: c-type cytochrome [K00406]
* petA (WCY03_10255): ubiquinol-cytochrome c reductase iron-sulfur subunit [K00411; EC 7.1.1.8]
* WCY03_10250: cytochrome bc complex cytochrome b subunit [K00412]
* ppa (WCY03_07410): inorganic pyrophosphatase [K01507; EC 3.6.1.1]
* atpA (WCY03_04440): F-type H+/Na+-transporting ATPase subunit alpha [K02111; EC 7.1.2.2, 7.2.2.1]
* atpD (WCY03_04450): F-type H+/Na+-transporting ATPase subunit beta [K02112; EC 7.1.2.2, 7.2.2.1]
* atpC (WCY03_04455): F-type H+-transporting ATPase subunit epsilon [K02114]
* atpG (WCY03_04445): F-type H+-transporting ATPase subunit gamma [K02115]
* WCY03_01450: cbb3-type cytochrome c oxidase subunit I [K02274; EC 7.1.1.9]
* coxB (WCY03_01465): cytochrome c oxidase subunit II [K02275; EC 7.1.1.9]
* WCY03_01460: cytochrome C oxidase subunit IV family protein [K02277; EC 7.1.1.9]
* ppk2 (WCY03_07175): polyphosphate kinase [K22468; EC 2.7.4.34]

This pathway is Oxidative phosphorylation - Hydrocurvibacter sulfurireducens.
KEGG pathway hsj00190
Class: Metabolism > Energy metabolism

Modules complete in this genome:
* Cytochrome c oxidase, cbb3-type (M00156)
* Cytochrome bc1 complex respiratory unit (M00151)
* Cytochrome c oxidase, prokaryotes (M00155)
* F-type ATPase, prokaryotes and chloroplasts (M00157)
